One subsystem of EMBL GEMs Nitrospina gracilis 3 211, a genome-scale metabolic model of Nitrospina gracilis 3 211: 97 reactions and 11 genes.
The model file names no subsystems; reactions are grouped by the subsystem or pathway that their identifiers have in BiGG, VMH, KEGG or MetaCyc, so a group may be only a fragment of its pathway.

1. 2-acyl-glycerophospho-ethanolamine acyltransferase (n-C12:0)
   2-Acyl-sn-glycero-3-phosphoethanolamine (n-C12:0) + ATP + Dodecanoate (n-C12:0) -> AMP + Phosphatidylethanolamine (didodecanoyl, n-C12:0) + Diphosphate  (cytosol)
   Genes: WP_005010111.1

2. 2-acyl-glycerophospho-ethanolamine acyltransferase (n-C14:0)
   2-Acyl-sn-glycero-3-phosphoethanolamine (n-C14:0) + ATP + Tetradecanoate (n-C14:0) -> AMP + Phosphatidylethanolamine (ditetradecanoyl, n-C14:0) + Diphosphate  (cytosol)
   Genes: WP_005010111.1

3. 2-acyl-glycerophospho-ethanolamine acyltransferase (n-C14:1)
   2-Acyl-sn-glycero-3-phosphoethanolamine (n-C14:1) + ATP + Tetradecenoate (n-C14:1) -> AMP + Phosphatidylethanolamine (ditetradec-7-enoyl, n-C14:1) + Diphosphate  (cytosol)
   Genes: WP_005010111.1

4. 2-acyl-glycerophospho-ethanolamine acyltransferase (n-C16:0), EC 2.3.1.40
   2-Acyl-sn-glycero-3-phosphoethanolamine (n-C16:0) + ATP + Hexadecanoate (n-C16:0) -> AMP + Phosphatidylethanolamine (dihexadecanoyl, n-C16:0) + Diphosphate  (cytosol)
   Genes: WP_005010111.1

5. 2-acyl-glycerophospho-ethanolamine acyltransferase (n-C16:1)
   2-Acyl-sn-glycero-3-phosphoethanolamine (n-C16:1) + ATP + Hexadecenoate (n-C16:1) -> AMP + Phosphatidylethanolamine (dihexadec-9enoyl, n-C16:1) + Diphosphate  (cytosol)
   Genes: WP_005010111.1

6. 2-acyl-glycerophospho-ethanolamine acyltransferase (n-C18:0), EC 2.3.1.40
   2-Acyl-sn-glycero-3-phosphoethanolamine (n-C18:0) + ATP + Octadecanoate (n-C18:0) -> AMP + Phosphatidylethanolamine (dioctadecanoyl, n-C18:0) + Diphosphate  (cytosol)
   Genes: WP_005010111.1

7. 2-acyl-glycerophospho-ethanolamine acyltransferase (n-C18:1)
   2-Acyl-sn-glycero-3-phosphoethanolamine (n-C18:1) + ATP + Octadecenoate (n-C18:1) -> AMP + Phosphatidylethanolamine (dioctadec-11-enoyl, n-C18:1) + Diphosphate  (cytosol)
   Genes: WP_005010111.1

8. 2-acyl-glycerophospho-glycerol acyltransferase (n-C12:0)
   2-Acyl-sn-glycero-3-phosphoglycerol (n-C12:0) + ATP + Dodecanoate (n-C12:0) -> AMP + Phosphatidylglycerol (didodecanoyl, n-C12:0) + Diphosphate  (cytosol)
   Genes: WP_005010111.1

9. 2-acyl-glycerophospho-glycerol acyltransferase (n-C14:0)
   2-Acyl-sn-glycero-3-phosphoglycerol (n-C14:0) + ATP + Tetradecanoate (n-C14:0) -> AMP + Phosphatidylglycerol (ditetradecanoyl, n-C14:0) + Diphosphate  (cytosol)
   Genes: WP_005010111.1

10. 2-acyl-glycerophospho-glycerol acyltransferase (n-C14:1)
   2-Acyl-sn-glycero-3-phosphoglycerol (n-C14:1) + ATP + Tetradecenoate (n-C14:1) -> AMP + Phosphatidylglycerol (ditetradec-7-enoyl, n-C14:1) + Diphosphate  (cytosol)
   Genes: WP_005010111.1

11. 2-acyl-glycerophospho-glycerol acyltransferase (n-C16:0)
   2-Acyl-sn-glycero-3-phosphoglycerol (n-C16:0) + ATP + Hexadecanoate (n-C16:0) -> AMP + Phosphatidylglycerol (dihexadecanoyl, n-C16:0) + Diphosphate  (cytosol)
   Genes: WP_005010111.1

12. 2-acyl-glycerophospho-glycerol acyltransferase (n-C16:1)
   2-Acyl-sn-glycero-3-phosphoglycerol (n-C16:1) + ATP + Hexadecenoate (n-C16:1) -> AMP + Phosphatidylglycerol (dihexadec-9-enoyl, n-C16:1) + Diphosphate  (cytosol)
   Genes: WP_005010111.1

13. 2-acyl-glycerophospho-glycerol acyltransferase (n-C18:0)
   2-Acyl-sn-glycero-3-phosphoglycerol (n-C18:0) + ATP + Octadecanoate (n-C18:0) -> AMP + Phosphatidylglycerol (dioctadecanoyl, n-C18:0) + Diphosphate  (cytosol)
   Genes: WP_005010111.1

14. 2-acyl-glycerophospho-glycerol acyltransferase (n-C18:1)
   2-Acyl-sn-glycero-3-phosphoglycerol (n-C18:1) + ATP + Octadecenoate (n-C18:1) -> AMP + Phosphatidylglycerol (dioctadec-11-enoyl, n-C18:1) + Diphosphate  (cytosol)
   Genes: WP_005010111.1

15. Acyl-(acyl carrier protein):phosphate acyltransferase (C12:0)
   Dodecanoyl-ACP (n-C12:0ACP) + H+ + Phosphate -> Acyl carrier protein + Dodecanoly-phosphate (n-C12:0)  (cytosol)
   Genes: WP_005010568.1

16. Acyl-phosphate:glycerol-3-phosphate acyltransferase (C12:0)
   Dodecanoly-phosphate (n-C12:0) + Glycerol 3-phosphate -> 1-dodecanoyl-sn-glycerol 3-phosphate + H+ + Phosphate  (cytosol)
   Genes: WP_005009037.1

17. 1-tetradecanoyl-sn-glycerol 3-phosphate O-acyltransferase (n-C12:0), EC 2.3.1.51
   1-dodecanoyl-sn-glycerol 3-phosphate + Dodecanoyl-ACP (n-C12:0ACP) -> Acyl carrier protein + 1,2-didodecanoyl-sn-glycerol 3-phosphate  (cytosol)
   Genes: WP_005007525.1 or WP_005009279.1

18. CDP-diacylglycerol synthetase (n-C12:0), EC 2.7.7.41
   CTP + H+ + 1,2-didodecanoyl-sn-glycerol 3-phosphate -> CDP-1,2-didodecanoylglycerol + Diphosphate  (cytosol)
   Genes: WP_005007254.1

19. Phosphatidylserine syntase (n-C12:0), EC 2.7.8.8
   CDP-1,2-didodecanoylglycerol + L-Serine -> CMP + H+ + Phosphatidylserine (didodecanoyl, n-C12:0)  (cytosol)
   Genes: WP_005010861.1

20. Phosphatidylserine decarboxylase (n-C12:0), EC 4.1.1.65
   H+ + Phosphatidylserine (didodecanoyl, n-C12:0) -> CO2 + Phosphatidylethanolamine (didodecanoyl, n-C12:0)  (cytosol)
   Genes: WP_005010859.1

21. Acyl-(acyl carrier protein):phosphate acyltransferase (C14:0)
   H+ + Myristoyl-ACP (n-C14:0ACP) + Phosphate -> Acyl carrier protein + Tetradecanoyl-phosphate (n-C14:0)  (cytosol)
   Genes: WP_005010568.1

22. Acyl-phosphate:glycerol-3-phosphate acyltransferase (C14:0)
   Glycerol 3-phosphate + Tetradecanoyl-phosphate (n-C14:0) -> 1-tetradecanoyl-sn-glycerol 3-phosphate + H+ + Phosphate  (cytosol)
   Genes: WP_005009037.1

23. 1-tetradecanoyl-sn-glycerol 3-phosphate O-acyltransferase (n-C14:0), EC 2.3.1.51
   1-tetradecanoyl-sn-glycerol 3-phosphate + Myristoyl-ACP (n-C14:0ACP) -> Acyl carrier protein + 1,2-ditetradecanoyl-sn-glycerol 3-phosphate  (cytosol)
   Genes: WP_005007525.1 or WP_005009279.1

24. CDP-diacylglycerol synthetase (n-C14:0), EC 2.7.7.41
   CTP + H+ + 1,2-ditetradecanoyl-sn-glycerol 3-phosphate -> CDP-1,2-ditetradecanoylglycerol + Diphosphate  (cytosol)
   Genes: WP_005007254.1

25. Phosphatidylserine syntase (n-C14:0)
   CDP-1,2-ditetradecanoylglycerol + L-Serine -> CMP + H+ + Phosphatidylserine (ditetradecanoyl, n-C14:0)  (cytosol)
   Genes: WP_005010861.1

26. Phosphatidylserine decarboxylase (n-C14:0)
   H+ + Phosphatidylserine (ditetradecanoyl, n-C14:0) -> CO2 + Phosphatidylethanolamine (ditetradecanoyl, n-C14:0)  (cytosol)
   Genes: WP_005010859.1

27. Acyl-(acyl carrier protein):phosphate acyltransferase (C14:1)
   H+ + Phosphate + Cis-tetradec-7-enoyl-[acyl-carrier protein] (n-C14:1) -> Acyl carrier protein + Tetradecanoyl-phosphate (n-C14:1)  (cytosol)
   Genes: WP_005010568.1

28. Acyl-phosphate:glycerol-3-phosphate acyltransferase (C14:1)
   Glycerol 3-phosphate + Tetradecanoyl-phosphate (n-C14:1) -> 1-tetradec-7-enoyl-sn-glycerol 3-phosphate + H+ + Phosphate  (cytosol)
   Genes: WP_005009037.1

29. 1-tetradec-7-enoyl-sn-glycerol 3-phosphate O-acyltransferase (n-C14:1), EC 2.3.1.51
   1-tetradec-7-enoyl-sn-glycerol 3-phosphate + Cis-tetradec-7-enoyl-[acyl-carrier protein] (n-C14:1) -> Acyl carrier protein + 1,2-ditetradec-7-enoyl-sn-glycerol 3-phosphate  (cytosol)
   Genes: WP_005009279.1

30. CDP-diacylglycerol synthetase (n-C14:1), EC 2.7.7.41
   CTP + H+ + 1,2-ditetradec-7-enoyl-sn-glycerol 3-phosphate -> CDP-1,2-ditetradec-7-enoylglycerol + Diphosphate  (cytosol)
   Genes: WP_005007254.1

31. Phosphatidylserine syntase (n-C14:1)
   CDP-1,2-ditetradec-7-enoylglycerol + L-Serine -> CMP + H+ + Phosphatidylserine (ditetradec-7-enoyl, n-C14:1)  (cytosol)
   Genes: WP_005010861.1

32. Phosphatidylserine decarboxylase (n-C14:1)
   H+ + Phosphatidylserine (ditetradec-7-enoyl, n-C14:1) -> CO2 + Phosphatidylethanolamine (ditetradec-7-enoyl, n-C14:1)  (cytosol)
   Genes: WP_005010859.1

33. Acyl-(acyl carrier protein):phosphate acyltransferase (C16:0)
   H+ + Palmitoyl-ACP (n-C16:0ACP) + Phosphate -> Acyl carrier protein + Hexadecanoyl-phosphate (n-C16:0)  (cytosol)
   Genes: WP_005010568.1

34. Acyl-phosphate:glycerol-3-phosphate acyltransferase (C16:0)
   Glycerol 3-phosphate + Hexadecanoyl-phosphate (n-C16:0) -> 1-hexadecanoyl-sn-glycerol 3-phosphate + H+ + Phosphate  (cytosol)
   Genes: WP_005009037.1

35. 1-hexadecanoyl-sn-glycerol 3-phosphate O-acyltransferase (n-C16:0), EC 2.3.1.51
   1-hexadecanoyl-sn-glycerol 3-phosphate + Palmitoyl-ACP (n-C16:0ACP) -> Acyl carrier protein + 1,2-dihexadecanoyl-sn-glycerol 3-phosphate  (cytosol)
   Genes: WP_005007525.1 or WP_005009279.1

36. CDP-diacylglycerol synthetase (n-C16:0), EC 2.7.7.41
   CTP + H+ + 1,2-dihexadecanoyl-sn-glycerol 3-phosphate -> CDP-1,2-dihexadecanoylglycerol + Diphosphate  (cytosol)
   Genes: WP_005007254.1

37. Phosphatidylserine syntase (n-C16:0), EC 2.7.8.8
   CDP-1,2-dihexadecanoylglycerol + L-Serine -> CMP + H+ + Phosphatidylserine (dihexadecanoyl, n-C16:0)  (cytosol)
   Genes: WP_005010861.1

38. Phosphatidylserine decarboxylase (n-C16:0), EC 4.1.1.65
   H+ + Phosphatidylserine (dihexadecanoyl, n-C16:0) -> CO2 + Phosphatidylethanolamine (dihexadecanoyl, n-C16:0)  (cytosol)
   Genes: WP_005010859.1

39. Acyl-(acyl carrier protein):phosphate acyltransferase (C16:1)
   H+ + Cis-hexadec-9-enoyl-[acyl-carrier protein] (n-C16:1) + Phosphate -> Acyl carrier protein + Hexadecanoyl-phosphate (n-C16:1)  (cytosol)
   Genes: WP_005010568.1

40. Acyl-phosphate:glycerol-3-phosphate acyltransferase (C16:1)
   Glycerol 3-phosphate + Hexadecanoyl-phosphate (n-C16:1) -> 1-hexadec-9-enoyl-sn-glycerol 3-phosphate + H+ + Phosphate  (cytosol)
   Genes: WP_005009037.1

41. 1-hexadec-7-enoyl-sn-glycerol 3-phosphate O-acyltransferase (n-C16:1), EC 2.3.1.51
   1-hexadec-9-enoyl-sn-glycerol 3-phosphate + Cis-hexadec-9-enoyl-[acyl-carrier protein] (n-C16:1) -> Acyl carrier protein + 1,2-dihexadec-9-enoyl-sn-glycerol 3-phosphate  (cytosol)
   Genes: WP_005007525.1 or WP_005009279.1

42. CDP-diacylglycerol synthetase (n-C16:1), EC 2.7.7.41
   CTP + H+ + 1,2-dihexadec-9-enoyl-sn-glycerol 3-phosphate -> CDP-1,2-dihexadec-9-enoylglycerol + Diphosphate  (cytosol)
   Genes: WP_005007254.1

43. Phosphatidylserine syntase (n-C16:1), EC 2.7.8.8
   CDP-1,2-dihexadec-9-enoylglycerol + L-Serine -> CMP + H+ + Phosphatidylserine (dihexadec-9-enoyl, n-C16:1)  (cytosol)
   Genes: WP_005010861.1

44. Phosphatidylserine decarboxylase (n-C16:1), EC 4.1.1.65
   H+ + Phosphatidylserine (dihexadec-9-enoyl, n-C16:1) -> CO2 + Phosphatidylethanolamine (dihexadec-9enoyl, n-C16:1)  (cytosol)
   Genes: WP_005010859.1

45. Acyl-(acyl carrier protein):phosphate acyltransferase (C18:0)
   H+ + Octadecanoyl-ACP (n-C18:0ACP) + Phosphate -> Acyl carrier protein + Octadecanoyl-phosphate (n-C18:0)  (cytosol)
   Genes: WP_005010568.1

46. Acyl-phosphate:glycerol-3-phosphate acyltransferase (C18:0)
   Glycerol 3-phosphate + Octadecanoyl-phosphate (n-C18:0) -> 1-octadecanoyl-sn-glycerol 3-phosphate + H+ + Phosphate  (cytosol)
   Genes: WP_005009037.1

47. 1-octadecanoyl-sn-glycerol 3-phosphate O-acyltransferase (n-C18:0), EC 2.3.1.51
   1-octadecanoyl-sn-glycerol 3-phosphate + Octadecanoyl-ACP (n-C18:0ACP) -> Acyl carrier protein + 1,2-dioctadecanoyl-sn-glycerol 3-phosphate  (cytosol)
   Genes: WP_005007525.1 or WP_005009279.1

48. CDP-diacylglycerol synthetase (n-C18:0), EC 2.7.7.41
   CTP + H+ + 1,2-dioctadecanoyl-sn-glycerol 3-phosphate -> CDP-1,2-dioctadecanoylglycerol + Diphosphate  (cytosol)
   Genes: WP_005007254.1

49. Phosphatidylserine syntase (n-C18:0), EC 2.7.8.8
   CDP-1,2-dioctadecanoylglycerol + L-Serine -> CMP + H+ + Phosphatidylserine (dioctadecanoyl, n-C18:0)  (cytosol)
   Genes: WP_005010861.1

50. Phosphatidylserine decarboxylase (n-C18:0), EC 4.1.1.65
   H+ + Phosphatidylserine (dioctadecanoyl, n-C18:0) -> CO2 + Phosphatidylethanolamine (dioctadecanoyl, n-C18:0)  (cytosol)
   Genes: WP_005010859.1

51. Acyl-(acyl carrier protein):phosphate acyltransferase (C18:1)
   H+ + Cis-octadec-11-enoyl-[acyl-carrier protein] (n-C18:1) + Phosphate -> Acyl carrier protein + Octadecanoyl-phosphate (n-C18:1)  (cytosol)
   Genes: WP_005010568.1

52. Acyl-phosphate:glycerol-3-phosphate acyltransferase (C18:1)
   Glycerol 3-phosphate + Octadecanoyl-phosphate (n-C18:1) -> 1-octadec-11-enoyl-sn-glycerol 3-phosphate + H+ + Phosphate  (cytosol)
   Genes: WP_005009037.1

53. 1-octadec-7-enoyl-sn-glycerol 3-phosphate O-acyltransferase (n-C18:1), EC 2.3.1.51
   1-octadec-11-enoyl-sn-glycerol 3-phosphate + Cis-octadec-11-enoyl-[acyl-carrier protein] (n-C18:1) -> Acyl carrier protein + 1,2-dioctadec-11-enoyl-sn-glycerol 3-phosphate  (cytosol)
   Genes: WP_005007525.1 or WP_005009279.1

54. CDP-diacylglycerol synthetase (n-C18:1), EC 2.7.7.41
   CTP + H+ + 1,2-dioctadec-11-enoyl-sn-glycerol 3-phosphate -> CDP-1,2-dioctadec-11-enoylglycerol + Diphosphate  (cytosol)
   Genes: WP_005007254.1

55. Phosphatidylserine syntase (n-C18:1), EC 2.7.8.8
   CDP-1,2-dioctadec-11-enoylglycerol + L-Serine -> CMP + H+ + Phosphatidylserine (dioctadec-11-enoyl, n-C18:1)  (cytosol)
   Genes: WP_005010861.1

56. Phosphatidylserine decarboxylase (n-C18:1), EC 4.1.1.65
   H+ + Phosphatidylserine (dioctadec-11-enoyl, n-C18:1) -> CO2 + Phosphatidylethanolamine (dioctadec-11-enoyl, n-C18:1)  (cytosol)
   Genes: WP_005010859.1

57. Glycerol-3-phosphate dehydrogenase (NAD), EC 1.1.1.94
   Glycerol 3-phosphate + Nicotinamide adenine dinucleotide <-> Dihydroxyacetone phosphate + H+ + Nicotinamide adenine dinucleotide - reduced  (cytosol)
   Genes: WP_005006495.1 or WP_005010266.1

58. Phospholipase A1 (phosphatidylethanolamine, n-C12:0) (periplasm)
   H2O + Phosphatidylethanolamine (didodecanoyl, n-C12:0) -> 2-Acyl-sn-glycero-3-phosphoethanolamine (n-C12:0) + Dodecanoate (n-C12:0) + H+  (periplasm)

59. Phospholipase A1 (phosphatidylethanolamine, n-C14:0) (periplasm)
   H2O + Phosphatidylethanolamine (ditetradecanoyl, n-C14:0) -> 2-Acyl-sn-glycero-3-phosphoethanolamine (n-C14:0) + H+ + Tetradecanoate (n-C14:0)  (periplasm)

60. Phospholipase A1 (phosphatidylethanolamine, n-C14:1) (periplasm)
   H2O + Phosphatidylethanolamine (ditetradec-7-enoyl, n-C14:1) -> 2-Acyl-sn-glycero-3-phosphoethanolamine (n-C14:1) + H+ + Tetradecenoate (n-C14:1)  (periplasm)

61. Phospholipase A1 (phosphatidylethanolamine, n-C16:1) (periplasm)
   H2O + Phosphatidylethanolamine (dihexadec-9enoyl, n-C16:1) -> 2-Acyl-sn-glycero-3-phosphoethanolamine (n-C16:1) + H+ + Hexadecenoate (n-C16:1)  (periplasm)

62. Phospholipase A1 (phosphatidylethanolamine, n-C18:1) (periplasm)
   H2O + Phosphatidylethanolamine (dioctadec-11-enoyl, n-C18:1) -> 2-Acyl-sn-glycero-3-phosphoethanolamine (n-C18:1) + H+ + Octadecenoate (n-C18:1)  (periplasm)

63. Phospholipase A1 (phosphatidylglycerol, n-C12:0) (periplasm)
   H2O + Phosphatidylglycerol (didodecanoyl, n-C12:0) -> 2-Acyl-sn-glycero-3-phosphoglycerol (n-C12:0) + Dodecanoate (n-C12:0) + H+  (periplasm)

64. Phospholipase A1 (phosphatidylglycerol, n-C14:0) (periplasm)
   H2O + Phosphatidylglycerol (ditetradecanoyl, n-C14:0) -> 2-Acyl-sn-glycero-3-phosphoglycerol (n-C14:0) + H+ + Tetradecanoate (n-C14:0)  (periplasm)

65. Phospholipase A1 (phosphatidylglycerol, n-C14:1) (periplasm)
   H2O + Phosphatidylglycerol (ditetradec-7-enoyl, n-C14:1) -> 2-Acyl-sn-glycero-3-phosphoglycerol (n-C14:1) + H+ + Tetradecenoate (n-C14:1)  (periplasm)

66. Phospholipase A1 (phosphatidylglycerol, n-C16:0) (periplasm)
   H2O + Phosphatidylglycerol (dihexadecanoyl, n-C16:0) -> 2-Acyl-sn-glycero-3-phosphoglycerol (n-C16:0) + H+ + Hexadecanoate (n-C16:0)  (periplasm)

67. Phospholipase A1 (phosphatidylglycerol, n-C16:1) (periplasm)
   H2O + Phosphatidylglycerol (dihexadec-9-enoyl, n-C16:1) -> 2-Acyl-sn-glycero-3-phosphoglycerol (n-C16:1) + H+ + Hexadecenoate (n-C16:1)  (periplasm)

68. Phospholipase A1 (phosphatidylglycerol, n-C18:0) (periplasm)
   H2O + Phosphatidylglycerol (dioctadecanoyl, n-C18:0) -> 2-Acyl-sn-glycero-3-phosphoglycerol (n-C18:0) + H+ + Octadecanoate (n-C18:0)  (periplasm)

69. Phospholipase A1 (phosphatidylglycerol, n-C18:1) (periplasm)
   H2O + Phosphatidylglycerol (dioctadec-11-enoyl, n-C18:1) -> 2-Acyl-sn-glycero-3-phosphoglycerol (n-C18:1) + H+ + Octadecenoate (n-C18:1)  (periplasm)

70. Phospholipase A2 (phosphatidate, n-C12:0) (periplasm), EC 3.1.1.4
   H2O + 1,2-didodecanoyl-sn-glycerol 3-phosphate -> 1-dodecanoyl-sn-glycerol 3-phosphate + Dodecanoate (n-C12:0) + H+  (periplasm)

71. Lysophospholipase L1 (2-acylglycerophosphotidate, n-C12:0) (periplasm), EC 3.1.1.5
   1-dodecanoyl-sn-glycerol 3-phosphate + H2O -> Dodecanoate (n-C12:0) + Glycerol 3-phosphate + H+  (periplasm)
   Genes: WP_005008116.1

72. Phospholipase A2 (phosphatidate, n-C14:0) (periplasm), EC 3.1.1.4
   H2O + 1,2-ditetradecanoyl-sn-glycerol 3-phosphate -> 1-tetradecanoyl-sn-glycerol 3-phosphate + H+ + Tetradecanoate (n-C14:0)  (periplasm)

73. Lysophospholipase L1 (2-acylglycerophosphotidate, n-C14:0) (periplasm), EC 3.1.1.5
   1-tetradecanoyl-sn-glycerol 3-phosphate + H2O -> Glycerol 3-phosphate + H+ + Tetradecanoate (n-C14:0)  (periplasm)
   Genes: WP_005008116.1

74. Phospholipase A2 (phosphatidate, n-C14:1) (periplasm), EC 3.1.1.4
   H2O + 1,2-ditetradec-7-enoyl-sn-glycerol 3-phosphate -> 1-tetradec-7-enoyl-sn-glycerol 3-phosphate + H+ + Tetradecenoate (n-C14:1)  (periplasm)

75. Lysophospholipase L1 (2-acylglycerophosphotidate, n-C14:1) (periplasm), EC 3.1.1.5
   1-tetradec-7-enoyl-sn-glycerol 3-phosphate + H2O -> Glycerol 3-phosphate + H+ + Tetradecenoate (n-C14:1)  (periplasm)
   Genes: WP_005008116.1

76. Phospholipase A2 (phosphatidate, n-C16:0) (periplasm), EC 3.1.1.4
   H2O + 1,2-dihexadecanoyl-sn-glycerol 3-phosphate -> 1-hexadecanoyl-sn-glycerol 3-phosphate + H+ + Hexadecanoate (n-C16:0)  (periplasm)

77. Lysophospholipase L1 (2-acylglycerophosphotidate, n-C16:0) (periplasm), EC 3.1.1.5
   1-hexadecanoyl-sn-glycerol 3-phosphate + H2O -> Glycerol 3-phosphate + H+ + Hexadecanoate (n-C16:0)  (periplasm)
   Genes: WP_005008116.1

78. Phospholipase A2 (phosphatidate, n-C16:1) (periplasm)
   H2O + 1,2-dihexadec-9-enoyl-sn-glycerol 3-phosphate -> 1-hexadec-9-enoyl-sn-glycerol 3-phosphate + H+ + Hexadecenoate (n-C16:1)  (periplasm)

79. Lysophospholipase L1 (2-acylglycerophosphotidate, n-C16:1) (periplasm)
   1-hexadec-9-enoyl-sn-glycerol 3-phosphate + H2O -> Glycerol 3-phosphate + H+ + Hexadecenoate (n-C16:1)  (periplasm)
   Genes: WP_005008116.1

80. Phospholipase A2 (phosphatidate, n-C18:0) (periplasm), EC 3.1.1.4
   H2O + 1,2-dioctadecanoyl-sn-glycerol 3-phosphate -> 1-octadecanoyl-sn-glycerol 3-phosphate + H+ + Octadecanoate (n-C18:0)  (periplasm)

81. Lysophospholipase L1 (2-acylglycerophosphotidate, n-C18:0) (periplasm), EC 3.1.1.5
   1-octadecanoyl-sn-glycerol 3-phosphate + H2O -> Glycerol 3-phosphate + H+ + Octadecanoate (n-C18:0)  (periplasm)
   Genes: WP_005008116.1

82. Phospholipase A2 (phosphatidate, n-C18:1) (periplasm)
   H2O + 1,2-dioctadec-11-enoyl-sn-glycerol 3-phosphate -> 1-octadec-11-enoyl-sn-glycerol 3-phosphate + H+ + Octadecenoate (n-C18:1)  (periplasm)

83. Lysophospholipase L1 (2-acylglycerophosphotidate, n-C18:1) (periplasm)
   1-octadec-11-enoyl-sn-glycerol 3-phosphate + H2O -> Glycerol 3-phosphate + H+ + Octadecenoate (n-C18:1)  (periplasm)
   Genes: WP_005008116.1

84. Phospholipase A2 (phosphatidylethanolamine, n-C12:0) (periplasm)
   H2O + Phosphatidylethanolamine (didodecanoyl, n-C12:0) -> 1-Acyl-sn-glycero-3-phosphoethanolamine (n-C12:0) + Dodecanoate (n-C12:0) + H+  (periplasm)

85. Lysophospholipase L1 (2-acylglycerophosphoethanolamine, n-C12:0) (periplasm)
   1-Acyl-sn-glycero-3-phosphoethanolamine (n-C12:0) + H2O -> Dodecanoate (n-C12:0) + Sn-Glycero-3-phosphoethanolamine + H+  (periplasm)
   Genes: WP_005008116.1

86. Phospholipase A2 (phosphatidylethanolamine, n-C14:0) (periplasm)
   H2O + Phosphatidylethanolamine (ditetradecanoyl, n-C14:0) -> 1-Acyl-sn-glycero-3-phosphoethanolamine (n-C14:0) + H+ + Tetradecanoate (n-C14:0)  (periplasm)

87. Lysophospholipase L1 (2-acylglycerophosphoethanolamine, n-C14:0) (periplasm)
   1-Acyl-sn-glycero-3-phosphoethanolamine (n-C14:0) + H2O -> Sn-Glycero-3-phosphoethanolamine + H+ + Tetradecanoate (n-C14:0)  (periplasm)
   Genes: WP_005008116.1

88. Phospholipase A2 (phosphatidylethanolamine, n-C14:1) (periplasm)
   H2O + Phosphatidylethanolamine (ditetradec-7-enoyl, n-C14:1) -> 1-Acyl-sn-glycero-3-phosphoethanolamine (n-C14:1) + H+ + Tetradecenoate (n-C14:1)  (periplasm)

89. Lysophospholipase L1 (2-acylglycerophosphoethanolamine, n-C14:1) (periplasm)
   1-Acyl-sn-glycero-3-phosphoethanolamine (n-C14:1) + H2O -> Sn-Glycero-3-phosphoethanolamine + H+ + Tetradecenoate (n-C14:1)  (periplasm)
   Genes: WP_005008116.1

90. Phospholipase A2 (phosphatidylethanolamine, n-C16:0) (periplasm)
   H2O + Phosphatidylethanolamine (dihexadecanoyl, n-C16:0) -> 1-Acyl-sn-glycero-3-phosphoethanolamine (n-C16:0) + H+ + Hexadecanoate (n-C16:0)  (periplasm)

91. Lysophospholipase L1 (2-acylglycerophosphoethanolamine, n-C16:0) (periplasm)
   1-Acyl-sn-glycero-3-phosphoethanolamine (n-C16:0) + H2O -> Sn-Glycero-3-phosphoethanolamine + H+ + Hexadecanoate (n-C16:0)  (periplasm)
   Genes: WP_005008116.1

92. Phospholipase A2 (phosphatidylethanolamine, n-C16:1) (periplasm)
   H2O + Phosphatidylethanolamine (dihexadec-9enoyl, n-C16:1) -> 1-Acyl-sn-glycero-3-phosphoethanolamine (n-C16:1) + H+ + Hexadecenoate (n-C16:1)  (periplasm)

93. Lysophospholipase L1 (2-acylglycerophosphoethanolamine, n-C16:1) (periplasm)
   1-Acyl-sn-glycero-3-phosphoethanolamine (n-C16:1) + H2O -> Sn-Glycero-3-phosphoethanolamine + H+ + Hexadecenoate (n-C16:1)  (periplasm)
   Genes: WP_005008116.1

94. Phospholipase A2 (phosphatidylethanolamine, n-C18:0) (periplasm)
   H2O + Phosphatidylethanolamine (dioctadecanoyl, n-C18:0) -> 1-Acyl-sn-glycero-3-phosphoethanolamine (n-C18:0) + H+ + Octadecanoate (n-C18:0)  (periplasm)

95. Lysophospholipase L1 (2-acylglycerophosphoethanolamine, n-C18:0) (periplasm)
   1-Acyl-sn-glycero-3-phosphoethanolamine (n-C18:0) + H2O -> Sn-Glycero-3-phosphoethanolamine + H+ + Octadecanoate (n-C18:0)  (periplasm)
   Genes: WP_005008116.1

96. Phospholipase A2 (phosphatidylethanolamine, n-C18:1) (periplasm)
   H2O + Phosphatidylethanolamine (dioctadec-11-enoyl, n-C18:1) -> 1-Acyl-sn-glycero-3-phosphoethanolamine (n-C18:1) + H+ + Octadecenoate (n-C18:1)  (periplasm)

97. Lysophospholipase L1 (2-acylglycerophosphoethanolamine, n-C18:1) (periplasm)
   1-Acyl-sn-glycero-3-phosphoethanolamine (n-C18:1) + H2O -> Sn-Glycero-3-phosphoethanolamine + H+ + Octadecenoate (n-C18:1)  (periplasm)
   Genes: WP_005008116.1

Genes: WP_005010111.1, WP_005010568.1, WP_005007525.1, WP_005009279.1, WP_005009037.1, WP_005007254.1, WP_005006495.1, WP_005010266.1, WP_005008116.1, WP_005010859.1, WP_005010861.1

Subsystem: Glycerophospholipid metabolism